A KEGG organism pathway
Organism: Brachybacterium saurashtrense (Prokaryotes > Bacteria > Actinomycetota > Brachybacterium)
The steps and any description are KEGG's general ones. This genome's genes are matched to them by orthology.

Reactions
- Cyclohexane-1-carbonyl-CoA => Cyclohex-1-ene-1-carbonyl-CoA. Cyclohexane-1-carbonyl-CoA + Acceptor <=> Cyclohex-1-ene-1-carbonyl-CoA + Reduced acceptor (R05619, EC 1.3.-.-). Catalysed by cyclohexanecarboxyl-CoA dehydrogenase: DWV08_16260.
- 2-Hydroxycyclohexane-1-carbonyl-CoA => 2-Oxocyclohexane-1-carbonyl-CoA. 2-Hydroxycyclohexane-1-carbonyl-CoA + NAD+ <=> 2-Oxocyclohexane-1-carbonyl-CoA + NADH + H+ (R05582, EC 1.1.1.-). Catalysed by 2-hydroxycyclohexanecarboxyl-CoA dehydrogenase: DWV08_16255, DWV08_14310.
- 2-Oxo-2,3-dihydrofuran-5-acetate => 3-Oxoadipate. 2-Oxo-2,3-dihydrofuran-5-acetate + H2O <=> 3-Oxoadipate (R02991, EC 3.1.1.24). Catalysed by 3-oxoadipate enol-lactonase: DWV08_08850.
- Cyclohexane-1-carboxylate => trans-4-Hydroxycyclohexanecarboxylate. Cyclohexane-1-carboxylate + 2 Reduced ferredoxin + Oxygen + 2 H+ <=> trans-4-Hydroxycyclohexanecarboxylate + 2 Oxidized ferredoxin + H2O (R13327, EC 1.14.15.40). Catalysed by 3-phenylpropionate/trans-cinnamate dioxygenase ferredoxin reductase component: DWV08_15895.
- Catechol => 2-Hydroxymuconate semialdehyde. Catechol + Oxygen <=> 2-Hydroxymuconate semialdehyde (R00816, EC 1.13.11.2). Catalysed by catechol 2,3-dioxygenase: DWV08_15080.
- 2-Carboxy-2,5-dihydro-5-oxofuran-2-acetate <=> 2-Oxo-2,3-dihydrofuran-5-acetate. 2-Carboxy-2,5-dihydro-5-oxofuran-2-acetate <=> 2-Oxo-2,3-dihydrofuran-5-acetate + CO2 (R03470, EC 4.1.1.44). Catalysed by 4-carboxymuconolactone decarboxylase: DWV08_08800.
- Glutaryl-CoA => Crotonoyl-CoA. Glutaryl-CoA + Electron-transferring flavoprotein <=> Crotonoyl-CoA + Reduced electron-transferring flavoprotein + CO2 (R02488, EC 1.3.8.6). Catalysed by glutaryl-CoA dehydrogenase: DWV08_12890.
- (S)-3-Hydroxybutanoyl-CoA => Acetoacetyl-CoA. (S)-3-Hydroxybutanoyl-CoA + NADP+ <=> Acetoacetyl-CoA + NADPH + H+ (R01976, EC 1.1.1.157). Catalysed by 3-hydroxybutyryl-CoA dehydrogenase: DWV08_14450.
- Acetoacetyl-CoA => Acetyl-CoA. 2 Acetyl-CoA <=> CoA + Acetoacetyl-CoA (R00238, EC 2.3.1.9). Catalysed by acetyl-CoA C-acetyltransferase: DWV08_12895, DWV08_09225, DWV08_13570.
- 3-Sulfocatechol => 2-Hydroxymuconate. 3-Sulfocatechol + Oxygen + H2O <=> 2-Hydroxymuconate + Sulfite (R07795, EC 1.13.11.2). Catalysed by catechol 2,3-dioxygenase: DWV08_15080.

Name of this pathway: Benzoate degradation - Brachybacterium saurashtrense
KEGG pathway bsau00362
Class: Metabolism > Xenobiotics biodegradation and metabolism
